Organism: Spirodela polyrhiza
Source: MapMan bin assignment (MapMan store resource 545)

Genes assigned to this bin (2):
- spipo1g0088800
- spipo0g0117900

MapMan bin: Photosynthesis > calvin cycle > transketolase
Identifier: 1.2.7
Parent bin: Photosynthesis > calvin cycle
